Organism: Musa acuminata
Source: MapMan bin assignment (PLAZA 5.0)

Genes assigned to this bin (2):
- Ma06_g19760
- Ma10_g04270

MapMan bin: Cellular respiration > tricarboxylic acid cycle > succinate dehydrogenase complex > components > component SDH6
Identifier: 2.3.6.1.6
Parent bin: Cellular respiration > tricarboxylic acid cycle > succinate dehydrogenase complex > components
